# Photosynthesis > photophosphorylation > cytochrome b6/f complex > assembly > CCS cytochrome f/c6 maturation system (system II) > assembly factor (Ccs5/CcdA)

Organism: Acer truncatum
Source: MapMan bin assignment (PLAZA 5.0)

Genes assigned to this bin (1):
- Atru.chr2.2820

Identifier: 1.1.2.9.2.3
Parent bin: Photosynthesis > photophosphorylation > cytochrome b6/f complex > assembly > CCS cytochrome f/c6 maturation system (system II)
